One subsystem of EMBL GEMs Brochothrix campestris FSL F6 1037, a genome-scale metabolic model of Brochothrix campestris FSL F6 1037: 3 reactions and 3 genes.
The model file names no subsystems; reactions are grouped by the subsystem or pathway that their identifiers have in BiGG, VMH, KEGG or MetaCyc, so a group may be only a fragment of its pathway.

1. D Fructose 1 phosphate D glyceraldehyde 3 phosphate lyase, EC 4.1.2.13
   D-Fructose 1-phosphate ⇌ Dihydroxyacetone phosphate + D-Glyceraldehyde  (cytosol)
   Genes: WP_035313032.1

2. L-rhamnose transport via proton symport
   H+ [extracellular space] + L-Rhamnose [extracellular space] → H+ [cytosol] + L-Rhamnose [cytosol]

3. D sorbitol dehydrogenase  D fructose producing, EC 1.1.1.15
   NAD+ + D-Sorbitol → D-Fructose + H+ + NADH  (cytosol)
   Genes: WP_035314672.1 or WP_084038644.1

Subsystem: Fructose and mannose metabolism